Organism: Liquorilactobacillus ghanensis DSM 18630. Proteins placed by automatic annotation (unreviewed entries).

Sub-pathway: glycine from L-serine
Step 1 of 1: glycine hydroxymethyltransferase (EC 2.1.2.1). Genes: glyA (FC89_GL002250, A0A0R1VP00)
  (6R)-5,10-methylene-5,6,7,8-tetrahydrofolate + glycine + H2O = (6S)-5,6,7,8-tetrahydrofolate + L-serine [RHEA:15481]

Pathway: glycine biosynthesis (amino-acid biosynthesis) in Liquorilactobacillus ghanensis DSM 18630.
